Phenylalanine, tyrosine and tryptophan biosynthesis in Desulfobulbus oralis
Subsystem of 1986146.3 (emmamglass/ProbioticsAndWomensHealth), a genome-scale metabolic model of Desulfobulbus oralis. It holds 17 reactions and 29 genes.
The model file names no subsystems; reactions are grouped by the subsystem or pathway that their identifiers have in BiGG, VMH, KEGG or MetaCyc, so a group may be only a fragment of its pathway.
Gene identifiers with a prefix, such as rhz:RHPLAN_60260, appear to be sequence matches in KEGG and can belong to other species.

- Pretyrosine + H+ => CO2 + L-Phenylalanine + H2O in the cytosol. L-Arogenate hydro-lyase (decarboxylating) (EC 4.2.1.51, 4.2.1.91), encoded by rhz:RHPLAN_60260 or deo:CAY53_05130 or dpr:Despr_2180 or pba:PSEBR_a2756 or kok:KONIH1_22635 or eae:EAE_01295 or pge:LG71_10090 or pub:SAR11_1068 or eic:NT01EI_3690 or lne:FZC33_18180 or kpi:D364_15200 or lri:NCTC12151_00836.
- Shikimate + ATP <=> 3-phosphoshikimate + ADP + H+ in the cytosol. ATP:shikimate 3-phosphotransferase (EC 2.7.1.71), encoded by deo:CAY53_03525 or deo:CAY53_09040.
- Phosphoenolpyruvate + 3-phosphoshikimate => 5-O--1-Carboxyvinyl-3-phosphoshikimate + Phosphate in the cytosol. 3-Phosphoshikimate 1-Carboxyvinyltransferase (EC 2.5.1.19), encoded by deo:CAY53_01330.
- 5-O--1-Carboxyvinyl-3-phosphoshikimate => Phosphate + Chorismate in the cytosol. Chorismate Synthase (EC 4.2.3.5), encoded by deo:CAY53_03555.
- Chorismate => Prephenate in the cytosol. Chorismate Mutase (EC 5.4.99.5), encoded by deo:CAY53_05130 or dpr:Despr_2180.
- Prephenate + H+ => Phenylpyruvate + H2O + CO2 in the cytosol. Prephenate Dehydratase (EC 4.2.1.51, 4.2.1.91), encoded by rhz:RHPLAN_60260 or deo:CAY53_05130 or dpr:Despr_2180 or pba:PSEBR_a2756 or kok:KONIH1_22635 or eae:EAE_01295 or pge:LG71_10090 or pub:SAR11_1068 or eic:NT01EI_3690 or lne:FZC33_18180 or kpi:D364_15200 or lri:NCTC12151_00836.
- L-Glutamine + Chorismate => Anthranilate + Pyruvate + L-Glutamate + H+ in the cytosol. ANS (EC 4.1.3.27), encoded by deo:CAY53_00200 or deo:CAY53_00215.
- Anthranilate + PRPP => PPi + H+ + N-5-phosphoribosyl-anthranilate in the cytosol. ANPRT (EC 2.4.2.18), encoded by sat:SYN_02590 or deo:CAY53_00225.
- N-5-phosphoribosyl-anthranilate <=> 1-(2-carboxyphenylamino)-1-deoxyribulose 5-phosphate in the cytosol. Pra Isomerase (EC 5.3.1.24), encoded by deo:CAY53_05920.
- H+ + 1-(2-carboxyphenylamino)-1-deoxyribulose 5-phosphate => H2O + CO2 + Indoleglycerol phosphate in the cytosol. 1-(2-Carboxyphenylamino)-1-deoxy-D-ribulose-5-phosphate (EC 4.1.1.48), encoded by deo:CAY53_00230.
- Indoleglycerol phosphate <=> indol + Glyceraldehyde3-phosphate in the cytosol. (1S,2R)-1-C-(Indol-3-Yl)Glycerol 3-Phosphate D-Glyceraldehyde-3-Phosphate-Lyase (EC 4.1.2.8, 4.2.1.20), encoded by deo:CAY53_11085 or deo:CAY53_11785 or deo:CAY53_11080.
- L-Serine + indol => L-Tryptophan + H2O in the cytosol. L-Serine hydro-lyase (adding indoleglycerol-phosphate) (EC 4.2.1.122, 4.2.1.20), encoded by deo:CAY53_11085 or deo:CAY53_11785 or deo:CAY53_11080.
- NH3 + Chorismate => H2O + Pyruvate + H+ + Anthranilate in the cytosol. Chorismate Pyruvate-Lyase (Amino-Accepting; Anthranilate-Forming) (EC 4.1.3.27), encoded by deo:CAY53_00200 or deo:CAY53_00215.
- NADP + Shikimate <=> 3-Dehydroshikimate + NADPH + H+ in the cytosol. Shikimate 5-Dehydrogenase (EC 1.1.1.25, 1.1.1.282), encoded by deo:CAY53_01325.
- 5-Dehydroquinate <=> H2O + 3-Dehydroshikimate in the cytosol. 3-DEHYDROQUINATE-DEHYDRATASE-RXN (EC 4.2.1.10), encoded by deo:CAY53_01320.
- H2O + Phosphoenolpyruvate + D-Erythrose4-phosphate => Phosphate + DAHP in the cytosol. Dahpsyn-Rxn.N (EC 2.5.1.54, 4.1.2.15), encoded by deo:CAY53_07970.
- DAHP => Phosphate + 5-Dehydroquinate in the cytosol. 3-Dehydroquinate-Synthase-Rxn.D (EC 4.2.3.4), encoded by deo:CAY53_11300.

Genes: rhz:RHPLAN_60260, deo:CAY53_05130, dpr:Despr_2180, pba:PSEBR_a2756, kok:KONIH1_22635, eae:EAE_01295, pge:LG71_10090, pub:SAR11_1068, eic:NT01EI_3690, lne:FZC33_18180, kpi:D364_15200, lri:NCTC12151_00836, deo:CAY53_03525, deo:CAY53_09040, deo:CAY53_05920, deo:CAY53_00200, deo:CAY53_00215, deo:CAY53_01330, deo:CAY53_01325, deo:CAY53_11085, deo:CAY53_11785, deo:CAY53_11080, deo:CAY53_01320, sat:SYN_02590, deo:CAY53_00225, deo:CAY53_00230, deo:CAY53_11300, deo:CAY53_03555, deo:CAY53_07970